Organism: Oropetium thomaeum
Source: MapMan bin assignment (PLAZA 5.0)

Genes assigned to this bin (1):
- Ot_Chr10_gn30142

MapMan bin: Multi-process regulation > phosphatidylinositol and inositol phosphate system > degradation > phosphoinositide 3-phosphatase (PTEN)
Identifier: 27.5.2.5
Parent bin: Multi-process regulation > phosphatidylinositol and inositol phosphate system > degradation
